Selenocompound metabolism - Agrilutibacter terrestris
KEGG pathway lsx00450
Organism: Agrilutibacter terrestris (Prokaryotes > Bacteria > other Gammaproteobacteria > Agrilutibacter)
Genes are placed on KEGG's reference pathway by orthology. The organism may not use every step.
Class: Metabolism > Metabolism of other amino acids

Reactions
L-Selenocysteine => L-Alanine + Hydrogen selenide. L-Selenocysteine + Reduced acceptor <=> Hydrogen selenide + L-Alanine + Acceptor (R03599, EC 4.4.1.16). Catalysed by cysteine desulfurase / selenocysteine lyase: H8B22_02645.
Selenate => Adenylyl selenate. ATP + Selenate <=> Diphosphate + Adenylyl selenate (R04929, EC 2.7.7.4). Catalysed by bifunctional enzyme CysN/CysC: cysN (H8B22_02695); sulfate adenylyltransferase subunit 2: cysD (H8B22_02700).
Se-Methyl-L-selenocysteine => Methaneselenol. Se-Methyl-L-selenocysteine + H2O <=> Pyruvate + Ammonia + Methaneselenol (R09366, EC 4.4.1.1). Catalysed by cystathionine gamma-lyase: H8B22_04220.
L-Selenocysteine => L-Selenocystathionine. O-Phosphorylhomoserine + L-Selenocysteine <=> L-Selenocystathionine + Orthophosphate (R04944, EC 2.5.1.48). Catalysed by cystathionine gamma-synthase: H8B22_03010.
Selenohomocysteine => L-Selenomethionine. Selenohomocysteine + 5-Methyltetrahydropteroyltri-L-glutamate <=> L-Selenomethionine + Tetrahydropteroyltri-L-glutamate (R09365, EC 2.1.1.13). Catalysed by 5-methyltetrahydrofolate--homocysteine methyltransferase: H8B22_00740, metH (H8B22_00745).
L-Selenomethionine => Methaneselenol. L-Selenomethionine + H2O <=> Methaneselenol + Ammonia + 2-Oxobutanoate (R04770, EC 4.4.1.1). Catalysed by cystathionine gamma-lyase: H8B22_04220.
L-Selenomethionine => Selenomethionyl-tRNA(Met). ATP + L-Selenomethionine + tRNA(Met) <=> AMP + Diphosphate + Selenomethionyl-tRNA(Met) (R04773, EC 6.1.1.10). Catalysed by methionyl-tRNA synthetase: metG (H8B22_12825).
L-Selenocysteine => L-Selenocystathionine. O-Succinyl-L-homoserine + L-Selenocysteine <=> L-Selenocystathionine + Succinate (R04946, EC 2.5.1.48). Catalysed by cystathionine gamma-synthase: H8B22_03010.
Selenite => Hydrogen selenide. Hydrogen selenide + 3 NADP+ + 3 H2O <=> Selenite + 3 NADPH + 5 H+ (R03596, EC 1.8.1.9). Catalysed by thioredoxin reductase (NADPH): trxB (H8B22_00170).
Methylselenic acid => Methaneselenol. 2 NADPH + 2 H+ + Methylselenic acid <=> 2 NADP+ + 2 H2O + Methaneselenol (R09372, EC 1.8.1.9). Catalysed by thioredoxin reductase (NADPH): trxB.

Compounds on the reference map, across all species
Protein; L-Alanine; Hydrogen selenide; Dimethyl selenide; Selenophosphoric acid; L-Selenomethionine; Selenomethionyl-tRNA(Met); Selenite; Adenylyl selenate; L-Selenocysteine; Se-Methyl-L-selenocysteine; Se-Methylselenomethionine; gamma-Glutamyl-Se-methylselenocysteine; Selenate; Selenohomocysteine; L-Selenocystathionine; Methaneselenol; L-Seryl-tRNA(Sec); L-Selenocysteinyl-tRNA(Sec); O-Phosphoseryl-tRNA(Sec); Selenodiglutathione; Glutathioselenol; Trimethylselenonium; 1-Methylseleno-N-acetyl-D-galactosamine; Methylselenic acid; Methylselenopyruvate; Methylselenocysteine Se-oxide
